Methionine Metabolism in Actinotalea ferrariae CF5 4
Subsystem of EMBL GEMs Actinotalea ferrariae CF5 4, a genome-scale metabolic model of Actinotalea ferrariae CF5 4. It holds 20 reactions and 13 genes.
The model file names no subsystems; reactions are grouped by the subsystem or pathway that their identifiers have in BiGG, VMH, KEGG or MetaCyc, so a group may be only a fragment of its pathway.

1. Homoserine O trans acetylase, EC 2.3.1.31
   Acetyl-CoA + L-Homoserine <-> Coenzyme A + O Acetyl L homoserine  (cytosol)
   Genes: WP_034223104.1 or WP_081802491.1

2. O acetylhomoserine  thiol  lyase, EC 2.5.1.49
   Hydrogen sulfide + O Acetyl L homoserine -> Acetate + H+ + L-Homocysteine  (cytosol)
   Genes: WP_034223104.1

3. Cystathionine beta synthase, EC 4.2.1.22
   L-Homocysteine + L-Serine -> L-Cystathionine + H2O  (cytosol)
   Genes: WP_034226096.1

4. Cystathionine g lyase, EC 4.4.1.1
   L-Cystathionine + H2O -> 2-Oxobutanoate + L-Cysteine + Ammonium  (cytosol)
   Genes: WP_081802422.1

5. O-succinylhomoserine lyase (L-cysteine), EC 2.5.1.48
   L-Cysteine + O-Succinyl-L-homoserine -> L-Cystathionine + H+ + Succinate  (cytosol)
   Genes: WP_034223104.1 or WP_081802422.1

6. Cystathionine b-lyase, EC 4.4.1.8
   L-Cystathionine + H2O -> L-Homocysteine + Ammonium + Pyruvate  (cytosol)
   Genes: WP_034229520.1 or WP_052022548.1

7. Homoserine O-succinyltransferase, EC 2.3.1.46
   L-Homoserine + Succinyl-CoA -> Coenzyme A + O-Succinyl-L-homoserine  (cytosol)

8. O-succinylhomoserine lyase (H2S), EC 2.5.1.48
   Hydrogen sulfide + O-Succinyl-L-homoserine -> H+ + L-Homocysteine + Succinate  (cytosol)
   Genes: WP_034223104.1 or WP_081802422.1

9. O succinylhomoserine lyase  elimination   reversible, EC 4.2.99.9
   H2O + O-Succinyl-L-homoserine -> 2-Oxobutanoate + H+ + Ammonium + Succinate  (cytosol)
   Genes: WP_081802422.1

10. S-adenosylhomocysteine nucleosidase, EC 3.2.2.9
   S-Adenosyl-L-homocysteine + H2O -> Adenine + S-Ribosyl-L-homocysteine  (cytosol)
   Genes: WP_034225354.1

11. S-ribosylhomocysteine cleavage enzyme, EC 4.4.1.21
   S-Ribosyl-L-homocysteine -> 4,5-dihydroxy-2,3-pentanedione + L-Homocysteine  (cytosol)
   Genes: WP_034225343.1

12. 4,5-dihydroxy-2,3-pentanedione cyclization (spontaneous)
   4,5-dihydroxy-2,3-pentanedione -> (2R,4S)-2-methyl-2,4-dihydroxydihydrofuran-3-one  (cytosol)
   Genes: none (spontaneous)

13. (2R,4S)-2-methyl-2,3,3,4-tetrahydroxytetrahydrofuran synthesis (spontaneous)
   H2O + (2R,4S)-2-methyl-2,4-dihydroxydihydrofuran-3-one -> (2R,4S)-2-methyl-2,3,3,4-tetrahydroxytetrahydrofuran  (cytosol)
   Genes: none (spontaneous)

14. Cytosine 5 methyltransferase, EC 2.1.1.37
   S-Adenosyl-L-methionine + Cytosine <-> S-Adenosyl-L-homocysteine + H+ + 5-Methylcytosine  (cytosol)

15. Methionine adenosyltransferase, EC 2.5.1.6
   ATP + H2O + L-Methionine -> S-Adenosyl-L-methionine + Phosphate + Diphosphate  (cytosol)
   Genes: WP_034228233.1

16. Methionine g lyase, EC 4.4.1.11
   H2O + L-Methionine -> 2-Oxobutanoate + Ammonium + Methanethiol  (cytosol)
   Genes: WP_081802422.1

17. Methionine oxidation (spontaneous)
   Hydrogen peroxide + L-Methionine -> H2O + L-Methionine Sulfoxide  (cytosol)
   Genes: none (spontaneous)

18. L-methionine-S-oxide reductase, EC 1.8.4.14
   L-Methionine Sulfoxide + Reduced thioredoxin -> H2O + L-Methionine + Oxidized thioredoxin  (cytosol)
   Genes: (WP_034225710.1 and WP_052022874.1) or (WP_034229128.1 and WP_052022874.1)

19. Methionine oxidation 2 (spontaneous)
   Hydrogen peroxide + L-Methionine -> H2O + L-methionine-R-sulfoxide  (cytosol)
   Genes: none (spontaneous)

20. L-methionine-R-sulfoxide reductase, EC 1.8.4.14
   L-methionine-R-sulfoxide + Reduced thioredoxin -> H2O + L-Methionine + Oxidized thioredoxin  (cytosol)
   Genes: WP_034223606.1